XMP biosynthesis via de novo pathway in Eubacterium ramulus

Class: Purine metabolism. Proteins placed by automatic annotation (unreviewed entries).

Sub-pathway: XMP from IMP
Step 1 of 1: IMP dehydrogenase (EC 1.1.1.205). Genes: guaB (LG34_02735, A0A2V1JVY8)
  IMP + NAD(+) + H2O = XMP + NADH + H(+) [RHEA:11708]
